Chloroalkane and chloroalkene degradation - Mycolicibacterium anyangense
KEGG pathway many00625
Organism: Mycolicibacterium anyangense (Prokaryotes > Bacteria > Actinomycetota > Mycolicibacterium)
Derived from the reference map by orthology, which does not show that the pathway is active here.
Class: Metabolism > Xenobiotics biodegradation and metabolism

[Reactions]
* Formaldehyde => Formate. 2 Formaldehyde + H2O <=> Formate + Methanol (R00614, EC 1.2.98.1). Catalysed by formaldehyde dismutase / methanol dehydrogenase: MANY_50600.
* 1,2-Dichloroethane => 2-Chloroethanol. 1,2-Dichloroethane + H2O <=> 2-Chloroethanol + Hydrochloric acid (R05284, EC 3.8.1.5). Catalysed by haloalkane dehalogenase: MANY_06450, dhaA (MANY_09360), MANY_35460.
* Chloroacetaldehyde => Chloroacetic acid. Chloroacetaldehyde + NAD+ + H2O <=> Chloroacetic acid + NADH + H+ (R05286, EC 1.2.1.3). Catalysed by aldehyde dehydrogenase (NAD+): MANY_01660, MANY_02130, MANY_04840, MANY_08400, MANY_14940, MANY_15860, MANY_24610, MANY_24850, MANY_32000, MANY_41320, MANY_42480, MANY_43730.
* Chloroacetic acid => Glycolate. Chloroacetic acid + H2O <=> Glycolate + Hydrochloric acid (R05287, EC 3.8.1.2). Catalysed by 2-haloacid dehalogenase: MANY_42520.
* trans-1,3-Dichloropropene => trans-3-Chloro-2-propene-1-ol. trans-1,3-Dichloropropene + H2O <=> trans-3-Chloro-2-propene-1-ol + Hydrochloric acid (R05367, EC 3.8.1.5). Catalysed by haloalkane dehalogenase: MANY_06450, dhaA, MANY_35460.
* trans-3-Chloro-2-propene-1-ol => trans-3-Chloroallyl aldehyde. trans-3-Chloro-2-propene-1-ol + NAD+ <=> trans-3-Chloroallyl aldehyde + NADH + H+ (R05233, EC 1.1.1.1). Catalysed by alcohol dehydrogenase: MANY_44690; S-(hydroxymethyl)glutathione dehydrogenase / alcohol dehydrogenase: MANY_24020, MANY_32070; acetaldehyde dehydrogenase / alcohol dehydrogenase: MANY_44700; alcohol dehydrogenase, propanol-preferring: adhA_1 (MANY_15000), adhP (MANY_26050), adhA_2 (MANY_50620).
* trans-3-Chloroallyl aldehyde => trans-3-Chloroacrylic acid. trans-3-Chloroallyl aldehyde + H2O <=> trans-3-Chloroacrylic acid + 2 H+ (R05237, EC 1.2.1.3). Catalysed by aldehyde dehydrogenase (NAD+): MANY_01660, MANY_02130, MANY_04840, MANY_08400, MANY_14940, MANY_15860, MANY_24610, MANY_24850, MANY_32000, MANY_41320, MANY_42480, MANY_43730.
* cis-1,3-Dichloropropene => cis-3-Chloro-2-propene-1-ol. cis-1,3-Dichloropropene + H2O <=> cis-3-Chloro-2-propene-1-ol + Hydrochloric acid (R05368, EC 3.8.1.5). Catalysed by haloalkane dehalogenase: MANY_06450, dhaA, MANY_35460.
* cis-3-Chloro-2-propene-1-ol => cis-3-Chloroallyl aldehyde. cis-3-Chloro-2-propene-1-ol + NAD+ <=> cis-3-Chloroallyl aldehyde + NADH + H+ (R05234, EC 1.1.1.1). Catalysed by alcohol dehydrogenase: MANY_44690; S-(hydroxymethyl)glutathione dehydrogenase / alcohol dehydrogenase: MANY_24020, MANY_32070; acetaldehyde dehydrogenase / alcohol dehydrogenase: MANY_44700; alcohol dehydrogenase, propanol-preferring: adhA_1, adhP, adhA_2.
* cis-3-Chloroallyl aldehyde => cis-3-Chloroacrylic acid. cis-3-Chloroallyl aldehyde + H2O <=> cis-3-Chloroacrylic acid + 2 H+ (R05238, EC 1.2.1.3). Catalysed by aldehyde dehydrogenase (NAD+): MANY_01660, MANY_02130, MANY_04840, MANY_08400, MANY_14940, MANY_15860, MANY_24610, MANY_24850, MANY_32000, MANY_41320, MANY_42480, MANY_43730.
